Organism: Trochodendron aralioides
Source: MapMan bin assignment (PLAZA 5.0)

Carboxyltransferase subunit alpha (4):
TAR369G0530 TAR374G0869 TAR623G0856 TAR629G1449

BC-BCCP-BADC subcomplex (7):
TAR636G2135, TAR636G2853, TAR629G3230, TAR636G0290, TAR636G1564, TAR383G0070, TAR371G0944

MapMan bin: Lipid metabolism > fatty acid biosynthesis > acetyl-CoA carboxylation > polymeric acetyl-CoA carboxylase complex
Identifier: 5.1.3.2
Parent bin: Lipid metabolism > fatty acid biosynthesis > acetyl-CoA carboxylation
Child terms with annotated genes: Lipid metabolism > fatty acid biosynthesis > acetyl-CoA carboxylation > polymeric acetyl-CoA carboxylase complex > carboxyltransferase subunit alpha (4); Lipid metabolism > fatty acid biosynthesis > acetyl-CoA carboxylation > polymeric acetyl-CoA carboxylase complex > BC-BCCP-BADC subcomplex (7)
